Lipopolysaccharide biosynthesis in Janthinobacterium svalbardense

Class: Bacterial outer membrane biogenesis. Proteins placed by automatic annotation (unreviewed entries).

Member: 3-deoxy-8-phosphooctulonate synthase (EC 2.5.1.55). Genes: kdsA (CNX70_22935, A0A290X0K6)
  D-arabinose 5-phosphate + phosphoenolpyruvate + H2O = 3-deoxy-alpha-D-manno-2-octulosonate-8-phosphate + phosphate [RHEA:14053]
